EMBL GEMs Halobacillus massiliensis Marseille P3554: Cysteine Metabolism
Organism: Halobacillus massiliensis Marseille P3554
13 reactions and 15 genes.
The model file names no subsystems; reactions are grouped by the subsystem or pathway that their identifiers have in BiGG, VMH, KEGG or MetaCyc, so a group may be only a fragment of its pathway.

1. Alanyl aminopeptidase (cys-gly), EC 3.4.13.18
   Cys-Gly + H2O → L-Cysteine + Glycine  (cytosol)
   Genes: WP_082233509.1 or WP_082233741.1

2. Cysteine synthase  Thiosulfate, EC 2.5.1.47, 2.5.1.49, 4.2.99.8
   O-Acetyl-L-serine + Reduced thioredoxin + Thiosulfate ⇌ Acetate + L-Cysteine + H+ + Sulfite + Oxidized thioredoxin  (cytosol)
   Genes: WP_082236096.1

3. Cysteine Desulfhydrase, EC 4.4.1.8
   L-Cysteine + H2O → Hydrogen sulfide + Ammonium + Pyruvate  (cytosol)
   Genes: WP_082232538.1

4. Cysteine synthase, EC 2.5.1.65
   O-Acetyl-L-serine + Hydrogen sulfide → Acetate + L-Cysteine + H+  (cytosol)
   Genes: WP_082232510.1 or WP_082235625.1

5. Cysteine desulfurase
   L-Cysteine → L-Alanine + Sulfur  (cytosol)
   Genes: WP_082233741.1

6. Cysteine synthase, EC 2.5.1.47, 2.5.1.65
   O-Acetyl-L-serine + Hydrogen sulfide → Acetate + L-Cysteine  (cytosol)
   Genes: WP_082236096.1

7. Sulfate adenyltransferase, EC 2.7.7.4
   ATP + GTP + H2O + Sulfate → Adenosine 5'-phosphosulfate + GDP + Phosphate + Diphosphate  (cytosol)
   Genes: WP_082235773.1

8. Adenylyl-sulfate kinase, EC 2.7.1.25
   Adenosine 5'-phosphosulfate + ATP → ADP + H+ + 3'-Phosphoadenylyl sulfate  (cytosol)
   Genes: WP_082232895.1 or WP_082233341.1 or WP_082235177.1

9. Phosphoadenylyl-sulfate reductase (thioredoxin), EC 1.8.4.8
   3'-Phosphoadenylyl sulfate + Reduced thioredoxin → 2 H+ + Adenosine 3',5'-bisphosphate + Sulfite + Oxidized thioredoxin  (cytosol)
   Genes: WP_082235180.1

10. 3',5'-bisphosphate nucleotidase, EC 3.1.3.7
   H2O + Adenosine 3',5'-bisphosphate → AMP + Phosphate  (cytosol)
   Genes: WP_082232896.1

11. Serine O-acetyltransferase, EC 2.3.1.30
   Acetyl-CoA + L-Serine ⇌ O-Acetyl-L-serine + CoA  (cytosol)
   Genes: WP_082234665.1 or WP_082236095.1

12. O-acetyl-L-serine sulfhydrylase, EC 2.5.1.47
   O-Acetyl-L-serine + Thiosulfate → Acetate + S-Sulfo-L-cysteine  (cytosol)
   Genes: WP_082234418.1 or WP_082236096.1

13. S-sulfo-L-cysteine sulfite lyase
   2 Reduced glutathione + S-Sulfo-L-cysteine → L-Cysteine + Oxidized glutathione + H+ + Sulfite  (cytosol)

Genes: WP_082232895.1, WP_082233341.1, WP_082235177.1, WP_082236096.1, WP_082233509.1, WP_082233741.1, WP_082232896.1, WP_082232538.1, WP_082232510.1, WP_082235625.1, WP_082235180.1, WP_082235773.1, WP_082234665.1, WP_082236095.1, WP_082234418.1